EMBL GEMs Vibrio ostreicida UCD KL16: Anaplerotic Reactions
Organism: Vibrio ostreicida UCD KL16
7 reactions and 10 genes.
The model file names no subsystems; reactions are grouped by the subsystem or pathway that their identifiers have in BiGG, VMH, KEGG or MetaCyc, so a group may be only a fragment of its pathway.

1. Isocitrate lyase, EC 4.1.3.1
   Isocitrate -> Glyoxylate + Succinate  (cytosol)
   Genes: WP_076585888.1

2. Malate synthase, EC 2.3.3.9
   Acetyl-CoA + Glyoxylate + H2O -> CoA + H+ + L-Malate  (cytosol)
   Genes: WP_076585890.1

3. Malic enzyme (NAD), EC 1.1.1.39
   L-Malate + NAD+ -> CO2 + NADH + Pyruvate  (cytosol)
   Genes: WP_076584820.1 or WP_076588971.1

4. Inorganic diphosphatase, EC 3.6.1.1
   H2O + Diphosphate -> H+ + 2 Phosphate  (cytosol)
   Genes: WP_076585846.1 or WP_076586761.1 or WP_076586969.1 or WP_076589440.1

5. Inorganic triphosphatase, EC 3.6.1.25
   H2O + Inorganic triphosphate -> H+ + Phosphate + Diphosphate  (cytosol)
   Genes: WP_076585846.1 or WP_076586761.1

6. Phosphoenolpyruvate carboxylase, EC 4.1.1.31
   CO2 + H2O + Phosphoenolpyruvate -> H+ + Oxaloacetate + Phosphate  (cytosol)
   Genes: WP_076588948.1

7. Phosphoenolpyruvate carboxykinase, EC 4.1.1.49
   ATP + Oxaloacetate -> ADP + CO2 + Phosphoenolpyruvate  (cytosol)
   Genes: WP_076589092.1